Organism: Panicum hallii
Source: MapMan bin assignment (PLAZA 5.0)

Component CPFS5/CFIm25 (2):
Pahal.6G185500, Pahal.7G342200

Component CPFS6/CFIm68 (1):
Pahal.6G245700

MapMan bin: RNA processing > RNA 3'-end processing > mRNA polyadenylation > Cleavage Factor I (CF-Im) complex
Identifier: 16.3.1.4
Parent bin: RNA processing > RNA 3'-end processing > mRNA polyadenylation
Child terms with annotated genes: RNA processing > RNA 3'-end processing > mRNA polyadenylation > Cleavage Factor I (CF-Im) complex > component CPFS5/CFIm25 (2); RNA processing > RNA 3'-end processing > mRNA polyadenylation > Cleavage Factor I (CF-Im) complex > component CPFS6/CFIm68 (1)
